MapMan bin: Vesicle trafficking > exocytic trafficking > Exocyst complex > component EXO70
Species: Miscanthus sinensis
Database: MapMan bin assignment (PLAZA 5.0)
Identifier: 22.5.1.1
Parent bin: Vesicle trafficking > exocytic trafficking > Exocyst complex

Genes assigned to this bin (41):
Misin17G174800, Misin05G313500, Misin06G378200, Misin13G023000, Misin09G030500, Misin07G260700, Misin18G249300, Misin13G126300, Misin06G378300, Misin06G379100, MisinT216700, Misin15G077100, Misin06G309200, Misin14G005700, Misin05G410100, Misin13G161300, Misin05G280100, Misin07G290800, MisinT071600, Misin11G273600, Misin09G036400, Misin15G201000, Misin03G180300, Misin05G411000, MisinT395400,
Misin08G142100, Misin06G271300, Misin06G256200, Misin06G361800, Misin19G081300, Misin19G241400, Misin05G410200, Misin04G199800, Misin07G362800, Misin12G052300, Misin14G029500, Misin07G240000, Misin11G043600, Misin16G171700, Misin06G309100, Misin12G278800
